RNA processing > organelle machinery > RNA modification > C-to-U RNA editing > PPR-type RNA editing factor activities > RNA editing factor (ECB2/VAC1)
Schrenkiella parvula, MapMan bin assignment (PLAZA 5.0)

Identifier: 16.11.3.3.4.42
Parent bin: RNA processing > organelle machinery > RNA modification > C-to-U RNA editing > PPR-type RNA editing factor activities

Genes assigned to this bin (1):
- Sp1g13870
